Protein homeostasis > ubiquitin-proteasome system > ubiquitin-fold protein conjugation > ubiquitin conjugation (ubiquitylation) > ubiquitin-ligase E3 activities > RING-domain E3 ligase activities > E3 ubiquitin ligase (DA2)
Citrus clementina, MapMan bin assignment (PLAZA 5.0)

Identifier: 19.2.2.1.4.3.6
Parent bin: Protein homeostasis > ubiquitin-proteasome system > ubiquitin-fold protein conjugation > ubiquitin conjugation (ubiquitylation) > ubiquitin-ligase E3 activities > RING-domain E3 ligase activities

Genes assigned to this bin (1):
- LOC18050087 (uncharacterized LOC18050087)
